Phospholipid metabolism in Pseudodesulfovibrio mercurii

Class: Lipid metabolism. Proteins placed by automatic annotation (unreviewed entries).

Member: acyl phosphate:glycerol-3-phosphate acyltransferase (EC 2.3.1.275). Genes: plsY (DND132_1077, F0JBH1)
  an acyl phosphate + sn-glycerol 3-phosphate = a 1-acyl-sn-glycero-3-phosphate + phosphate [RHEA:34075]
Member: phosphate acyltransferase (EC 2.3.1.274). Genes: plsX (DND132_1658, F0JF64)
  a fatty acyl-[ACP] + phosphate = an acyl phosphate + holo-[ACP] [RHEA:42292]
